Galactose metabolism in Achromobacter pulmonis

Class: Carbohydrate metabolism. Proteins placed by automatic annotation (unreviewed entries).

Member: UDP-glucose 4-epimerase (EC 5.1.3.2). Genes: galE (C1I89_25120, A0A2N8KCE7), galE (C1I89_09285, A0A2N8KLR3), galE (LMG26788_04043, A0A6S7E4X2)
  UDP-alpha-D-glucose = UDP-alpha-D-galactose [RHEA:22168]
